FoF1-type ATP synthase in Candidatus Profftia tarda

Genome GCF_904848675.1 (Gammaproteobacteria); 7 of 12 orthologous groups present.

- AtpA, FoF1-type ATP synthase, alpha subunit (COG0056; EC 7.1.2.2): KTT71_RS03215 (WP_216782407.1, 513 aa)
  ATP + H2O + 4 H(+)(in) = ADP + phosphate + 5 H(+)(out)
- AtpD, FoF1-type ATP synthase, beta subunit (COG0055; EC 7.1.2.2): KTT71_RS03225 (WP_216782409.1, 458 aa)
  ATP + H2O + 4 H(+)(in) = ADP + phosphate + 5 H(+)(out)
- AtpG, FoF1-type ATP synthase, gamma subunit (COG0224; EC 7.1.2.2): KTT71_RS03220 (WP_216782408.1, 287 aa)
  ATP + H2O + 4 H(+)(in) = ADP + phosphate + 5 H(+)(out)
- AtpH, FoF1-type ATP synthase, delta subunit (COG0712; EC 7.1.2.2): KTT71_RS03210 (WP_216782406.1, 177 aa)
  ATP + H2O + 4 H(+)(in) = ADP + phosphate + 5 H(+)(out)
- AtpC, FoF1-type ATP synthase, epsilon subunit (COG0355; EC 7.1.2.2): KTT71_RS03230 (WP_216782410.1, 139 aa)
  ATP + H2O + 4 H(+)(in) = ADP + phosphate + 5 H(+)(out)
- AtpB, FoF1-type ATP synthase, membrane subunit a (COG0356; EC 7.1.2.2): KTT71_RS03195 (WP_216782403.1, 259 aa)
  ATP + H2O + 4 H(+)(in) = ADP + phosphate + 5 H(+)(out)
- AtpF, FoF1-type ATP synthase, membrane subunit b or b' (COG0711; EC 7.1.2.2): KTT71_RS03205 (WP_216782405.1, 156 aa)
  ATP + H2O + 4 H(+)(in) = ADP + phosphate + 5 H(+)(out)
Not found in this genome: AtpE (COG0636), AtpI (COG3312), AtpZ (COG5336), Atp1 (COG5756), AtpR (COG5757)
